beta-Lactam resistance - Klebsiella aerogenes KCTC 2190
KEGG pathway eae01501
Organism: Klebsiella aerogenes KCTC 2190 (Prokaryotes > Bacteria > Enterobacteria > Klebsiella)
Genes are placed on KEGG's reference pathway by orthology. The organism may not use every step.
Class: Human Diseases > Drug resistance: antimicrobial

The beta-lactam antibiotics are the most widely used group of antibiotics, which exert their effect by interfering with the structural crosslinking of peptidoglycans in bacterial cell walls. Over the past decades, a rapid increase in the number of beta-lactam-resistant clinical isolates is observed. Bacterial resistance to beta-lactam antibiotics can be achieved by any of the following strategies: producing inactivating enzymes called beta-lactamases, altering the beta-lactam targets of penicillin-binding proteins (PBPs), reducing transport of beta-lactams into the periplasmic space via changes in porins, and using the mechanisms for exclusion of beta-lactams by way of efflux pumps. Resistance may result from intrinsic properties of organisms, through gene mutations, and through plasmid- and transposon-specified genes.

[Interactions and regulation (reference wiring, genes placed by orthology)]
- Key: -> activation, -| inhibition, => induced expression, =| repressed expression, --- binding, -+- dissociation, ..> indirect effect, -/- lost interaction, ... state change.
- UDPMurNAc(oyl-L-Ala-D-gamma-Glu-L-Lys-D-Ala-D-Ala) -| EAE_12115 [ampR]
- EAE_12115 [ampR] =| ampC
- EAE_15245 [ompF]/EAE_16110 [ompF] -> beta-Lactam antibiotics
- beta-Lactam antibiotics -| mrcA; EAE_13860 [mrdA]/EAE_19585 [mrdA]; EAE_11230 [ftsI]/EAE_22635 [ftsI]; the complex of EAE_06720 [acrB]/EAE_12950 [acrB]/EAE_19065 [acrB] + EAE_06725 [acrA]/EAE_12955 [acrA] + tolC/EAE_06715 [oprM]/EAE_20430 [oprM]
- beta-Lactam antibiotics -> ampG; oppB group (oppB, oppD, EAE_15450 [oppA], EAE_16905 [oppA], EAE_20830 [oppA], EAE_16915 [oppC], EAE_16925 [oppF]) (indirect effect)
- oppB group -> EAE_16440 [nagZ] (indirect effect)
- ampG -> EAE_16440 [nagZ] (indirect effect)
- EAE_16440 [nagZ] -| EAE_12115 [ampR] (indirect effect)
- EAE_24205 [ompC] -> beta-Lactam antibiotics
- ampC -| beta-Lactam antibiotics

[Genes]
- EAE_15245: outer membrane protein 1A/OmpK35 porin [K09476]
- EAE_16110: porin Gram-negative type [K09476]
- EAE_24205: outer membrane porin protein C [K09475]
- ampG (EAE_12735): muropeptide transporter [K08218]
- EAE_16440: beta-hexosaminidase [K01207; EC 3.2.1.52]
- EAE_12115: LysR family transcriptional regulator [K17850]
- ampC (EAE_12120): beta-lactamase/D-alanine carboxypeptidase [K01467; EC 3.5.2.6]
- EAE_15450: putative extracellular solute-binding protein [K15580]
- EAE_16905: oligopeptide ABC transporter substrate-binding protein OppA [K15580]
- EAE_20830: putative transport periplasmic protein [K15580]
- oppB (EAE_16910): oligopeptide transporter permease [K15581]
- EAE_16915: oligopeptide ABC transporter permease OppC [K15582]
- oppD (EAE_16920): oligopeptide transporter ATP-binding component [K15583]
- EAE_16925: oligopeptide ABC transporter ATP-binding protein OppF [K10823]
- EAE_06725: efflux transporter RND family, MFP subunit [K03585]
- EAE_12955: acriflavine resistance protein A [K03585]
- EAE_06720: acridine efflux pump [K18138]
- EAE_12950: multidrug efflux system protein AcrB [K18138]
- EAE_19065: probable rnd superfamily protein [K18138]
- EAE_06715: RND efflux system, outer membrane lipoprotein, NodT family [K18139]
- EAE_20430: RND efflux system, outer membrane lipoprotein, NodT family [K18139]
- tolC (EAE_03595): outer membrane channel protein [K12340]
- mrcA (EAE_05195): penicillin-binding protein 1a [K05366; EC 2.4.99.28, 3.4.16.4]
- EAE_13860: penicillin-binding protein 2 [K05515; EC 3.4.16.4]
- EAE_19585: penicillin-binding protein 2 [K05515; EC 3.4.16.4]
- EAE_11230: peptidoglycan synthase FtsI [K03587; EC 3.4.16.4]
- EAE_22635: putative peptidoglycan synthetase FtsI [K03587; EC 3.4.16.4]
